# RNA biosynthesis > RNA polymerase II-dependent transcription > pre-initiation complex

Organism: Ostreococcus lucimarinus
Source: MapMan bin assignment (Mercator4 X4, Ensembl Plants 39)

RNA biosynthesis > RNA polymerase II-dependent transcription > pre-initiation complex > TFIIa basal transcription factor complex (2):
Tf2al, Tf2aS

RNA biosynthesis > RNA polymerase II-dependent transcription > pre-initiation complex > TFIId basal transcription regulation complex (13):
- OSTLU_28126 (predicted protein)
- OSTLU_8314 (predicted protein)
- GTF3501 (predicted protein)
- OSTLU_30305 (predicted protein)
- OSTLU_25920 (predicted protein)
- OSTLU_28936 (predicted protein)
- OSTLU_9028 (predicted protein)
- OSTLU_9714 (hypothetical protein)
- OSTLU_41510 (predicted protein)
- OSTLU_16923 (predicted protein)
- OSTLU_25439 (predicted protein)
- TAFV3501 (predicted protein)
- Hrr (Bromodomain transcription factor, putative)

RNA biosynthesis > RNA polymerase II-dependent transcription > pre-initiation complex > TFIIe basal transcription factor complex (2):
- OSTLU_14806 (predicted protein)
- OSTLU_29168 (predicted protein)

RNA biosynthesis > RNA polymerase II-dependent transcription > pre-initiation complex > TFIIf basal transcription factor complex (1):
- OSTLU_6696 (hypothetical protein)

RNA biosynthesis > RNA polymerase II-dependent transcription > pre-initiation complex > TFIIh basal transcription factor complex (8):
OSTLU_18495, OSTLU_26522, OSTLU_26944, OSTLU_27487, OSTLU_34480, OSTLU_37913, OSTLU_39977, OSTLU_41034

RNA biosynthesis > RNA polymerase II-dependent transcription > pre-initiation complex > TATA box-binding protein (TBP) regulation (3):
CHR3510, OSTLU_34929, OSTLU_8911

Identifier: 15.3.2
Parent bin: RNA biosynthesis > RNA polymerase II-dependent transcription
Child terms with annotated genes: RNA biosynthesis > RNA polymerase II-dependent transcription > pre-initiation complex > TFIIa basal transcription factor complex (2); RNA biosynthesis > RNA polymerase II-dependent transcription > pre-initiation complex > TFIId basal transcription regulation complex (13); RNA biosynthesis > RNA polymerase II-dependent transcription > pre-initiation complex > TFIIe basal transcription factor complex (2); RNA biosynthesis > RNA polymerase II-dependent transcription > pre-initiation complex > TFIIf basal transcription factor complex (1); RNA biosynthesis > RNA polymerase II-dependent transcription > pre-initiation complex > TFIIh basal transcription factor complex (8); RNA biosynthesis > RNA polymerase II-dependent transcription > pre-initiation complex > TATA box-binding protein (TBP) regulation (3)
